Fatty acid elongation in Sulfobacillus acidophilus (strain ATCC 700253 / DSM 10332 / NAL)
Subsystem of Path2Models BMID000000140616, a genome-scale metabolic model of Sulfobacillus acidophilus (strain ATCC 700253 / DSM 10332 / NAL). It holds 8 reactions and 12 genes.
The model assigns no subsystems; reactions are grouped by the KEGG pathway of their KEGG reaction, so a group may be only a fragment of its pathway. Arrows are two-way because the pipeline did not curate directions.

- CoA + 3-oxohexanoyl-CoA ⇌ acetyl-CoA(4-) + butanoyl-CoA in the intracellular. butanoyl-CoA:acetyl-CoA C-butanoyltransferase (EC 2.3.1.155, 2.3.1.16, 2.3.1.9), encoded by Sulac_2038 or Sulac_2688 or Sulac_3203.
- H2O + trans-hex-2-enoyl-CoA ⇌ (S)-3-hydroxyhexanoyl-CoA in the intracellular. (S)-Hydroxyhexanoyl-CoA hydro-lyase (EC 4.2.1.-, 4.2.1.17, 4.2.1.74), encoded by Sulac_2952 or Sulac_3310.
- H2O + trans-oct-2-enoyl-CoA ⇌ (S)-3-hydroxyoctanoyl-CoA in the intracellular. (S)-Hydroxyoctanoyl-CoA hydro-lyase (EC 4.2.1.17, 4.2.1.74), encoded by Sulac_2952 or Sulac_3310.
- H2O + trans-dec-2-enoyl-CoA ⇌ (S)-3-hydroxydecanoyl-CoA in the intracellular. (S)-Hydroxydecanoyl-CoA hydro-lyase (EC 4.2.1.17, 4.2.1.74), encoded by Sulac_2952 or Sulac_3310 or MetaCyc_GHYT_95_MONOMER or MetaCyc_GHYT_1297_MONOMER or MetaCyc_GHYT_1857_MONOMER or MetaCyc_GHYT_1880_MONOMER or MetaCyc_GHYT_3368_MONOMER.
- H2O + trans-dodec-2-enoyl-CoA(4-) ⇌ (S)-3-hydroxylauroyl-CoA in the intracellular. (S)-3-Hydroxydodecanoyl-CoA hydro-lyase (EC 4.2.1.17, 4.2.1.74), encoded by Sulac_2952 or Sulac_3310.
- H2O + trans-tetradec-2-enoyl-CoA ⇌ (S)-3-hydroxytetradecanoyl-CoA in the intracellular. (S)-3-Hydroxytetradecanoyl-CoA hydro-lyase (EC 4.2.1.17, 4.2.1.74), encoded by Sulac_2952 or Sulac_3310.
- H2O + (E)-hexadec-2-enoyl-CoA ⇌ (S)-3-hydroxypalmitoyl-CoA in the intracellular. (S)-3-Hydroxyhexadecanoyl-CoA hydro-lyase (EC 4.2.1.17, 4.2.1.74), encoded by Sulac_2952 or Sulac_3310.
- H2O + palmitoyl-CoA ⇌ H(+) + palmitate + CoA in the intracellular. Palmitoyl-CoA hydrolase (EC 3.1.2.2, 3.1.2.22), encoded by Sulac_1310 or Sulac_2037.